One subsystem of Penicillium chrysogenum genome-scale model (ModelSEED/ModelSEEDDatabase), a genome-scale metabolic model of Penicillium chrysogenum: 5 reactions.

1. artificial penicillin synthesis
   ATP + H2O + isopenicillin N => AMP + artificial penicillin + diphosphate + L-2-aminoadipate  (peroxisome)

2. artificial penicillin permease
   artificial penicillin [cytosol] <=> artificial penicillin [extracellular]

3. conversion between ADP and ATP
   ADP + phosphate <=> ATP + H2O  (cytosol)

4. conversion between NAD(+) and NADH
   NAD(+) <=> NADH  (cytosol)

5. conversion between NADP(+) and NADPH
   NADP(+) <=> NADPH  (cytosol)

Subsystem: Artificial reactions